A KEGG organism pathway
Organism: Nissabacter sp. SGAir0207 (Prokaryotes > Bacteria > Enterobacteria > Nissabacter)
Derived from the reference map by orthology, which does not show that the pathway is active here.

Reactions
1-Hydroxymethylnaphthalene => 1-Naphthaldehyde. 1-Hydroxymethylnaphthalene + NAD+ <=> 1-Naphthaldehyde + NADH + H+ (R06917, EC 1.1.1.1). Catalysed by S-(hydroxymethyl)glutathione dehydrogenase / alcohol dehydrogenase: C1N62_11085, C1N62_20150; acetaldehyde dehydrogenase / alcohol dehydrogenase: C1N62_09050; alcohol dehydrogenase, propanol-preferring: C1N62_20090; alcohol dehydrogenase: C1N62_03810.
(2-Naphthyl)methanol => 2-Naphthaldehyde. (2-Naphthyl)methanol + NAD+ <=> 2-Naphthaldehyde + NADH + H+ (R06927, EC 1.1.1.1). Catalysed by S-(hydroxymethyl)glutathione dehydrogenase / alcohol dehydrogenase: C1N62_11085, C1N62_20150; acetaldehyde dehydrogenase / alcohol dehydrogenase: C1N62_09050; alcohol dehydrogenase, propanol-preferring: C1N62_20090; alcohol dehydrogenase: C1N62_03810.

This pathway is Naphthalene degradation - Nissabacter sp. SGAir0207.
KEGG pathway nig00626
Class: Metabolism > Xenobiotics biodegradation and metabolism
